L-Nδ-acetylornithine biosynthesis

Organism: Oryza rufipogon
Source: OrufipogonCyc enzyme list, placed on PMN pathways by enzyme name (computationally predicted pathway/genome database)

Reaction steps:
1. L-glutamate + ATP => γ-L-glutamyl 5-phosphate + ADP (EC 2.7.2.11; GLUTKIN-RXN)
   enzyme: glutamate 5-kinase, encoded by ORUFI01G40570, ORUFI05G20150
2. γ-L-glutamyl 5-phosphate + NADPH + H+ => L-glutamate 5-semialdehyde + phosphate + NADP+ (EC 1.2.1.41; GLUTSEMIALDEHYDROG-RXN)
   enzyme: glutamate-5-semialdehyde dehydrogenase, encoded by ORUFI01G40570, ORUFI05G20150
3. an electron-transfer quinone + L-proline [in] => an electron-transfer quinol + H+ [in] + (S)-1-pyrroline-5-carboxylate [in] (EC 1.5.5.2; RXN-14903; location: inner membrane (sensu Gram-negative Bacteria))
   enzyme: proline dehydrogenase, encoded by ORUFI10G19020
4. H+ + H2O + (S)-1-pyrroline-5-carboxylate <=> L-glutamate 5-semialdehyde (SPONTPRO-RXN; spontaneous)
5. L-glutamate + L-glutamate 5-semialdehyde => L-ornithine + 2-oxoglutarate (EC 2.6.1.13; ORNITHINE-GLU-AMINOTRANSFERASE-RXN)
   enzyme: ornithine aminotransferase, encoded by ORUFI03G28450
   follows step 2
6. H2O + L-arginine => urea + L-ornithine (EC 3.5.3.1; ARGINASE-RXN)
   enzyme: arginase, encoded by ORUFI04G00340
7. L-ornithine => L-Nδ-acetylornithine (EC 2.3.1; RXN-12667)
   no enzyme is linked to this step in the database
   follows step 5

Genes (5): ORUFI01G40570, ORUFI05G20150, ORUFI10G19020, ORUFI03G28450, ORUFI04G00340

Identifier: PWY-6922
Synonyms: L-N5-acetylornithine biosynthesis; Nδ-acetyl-L-ornithine biosynthesis; L-N-delta-acetylornithine biosynthesis; L-N-delta-acetylornithine biosynthesis; Nδ-acetyl-L-ornithine biosynthesis; L-N5-acetylornithine biosynthesis
Pathway class: L-Ornithine Biosynthesis
Evidence in the reference record: experimental
References: PMID 21917546

Summary (from the reference record of this pathway):
General Background Plants produce a number of non-standard amino acids that are not incorporated into proteins, including L-Nδ-acetylornithine [PMID 11354600, 12720365, 21917546]. Although some of these amino acids participate in primary metabolism, others may play a role in plant defense by directly causing harm to the attacking pathogen or herbivore or by making nitrogen less available to it (see refs in [PMID 21917546]). Elevated levels of L-Nδ-acetylornithine are produced in response to attack by several different insects, as well as the volatile phytohormone methyl jasmonate (MeJA) in Arabidopsis, and this compound can be detected in phloem exudates. L-Nδ-acetylornithine appears to act as a defense compound against phloem-feeding herbivores in Arabidopsis thaliana col where its effects may be both direct and indirect [PMID 21917546]. L-Nδ-acetylornithine has been detected in a number of different plants, including 25 ecotypes of Arabidopsis thaliana col. Within its larger taxonomic family, the Brassicaceae, this compound was also detected in Arabidopsis shokei, Arabidopsis suecica, Capsella rubella and Boechera stricta but it was not found in at least nine other related species that were tested including Brassica oleracea, Camelina sativa, and Thellungiella salsuginea [PMID 21917546]. However, L-Nδ-acetylornithine has been reported to exist in a number of other non-Brassicaceae plant species including Corydalis ochotensis, Asplenium nidus, Bistorta bistortoides and in the seeds of legumes such as Medicago truncatula, but its presence in other species, including several grasses, remains controversial [PMID 11809451, 21917546]. Outside of plants, L-Nδ-acetylornithine has been detected in mushrooms and in sea cucumber, but it is unclear how this non-standard amino acid is produced in these organisms. About This Pathway L-Nδ-acetylornithine can be produced from at least three different amino acids, namely, proline, arginine, and glutamate, based on radiotracer studies. It is likely that these are first transformed into the non-standard amino acid L-ornithine before they are acetylated by NATA1 [PMID 21917546]. Up-regulation of the flux through this pathway in Arabidopsis thaliana col appears to be regulated, at least in part, through changes in NATA1 transcript levels since stimuli such as MeJA and insect herbivory appear to cause increased levels of NATA1 expression followed by increased levels of L-Nδ-acetylornithine. There is evidence that L-Nδ-acetylornithine must also be broken down in Arabidopsis, but the catabolic pathway has not been uncovered to date [PMID 21917546].
